NAD biosynthesis in Curtobacterium flaccumfaciens pv. flaccumfaciens BRIP 70614

Genome GCF_017909455.1 (Actinomycetota); 6 of 9 orthologous groups present.

- NadB, Aspartate oxidase (COG0029; EC 1.4.3.16): JG550_RS12835 (WP_209131166.1, 555 aa)
  L-aspartate + O2 = iminosuccinate + H2O2
- NadA, Quinolinate synthase (COG0379; EC 2.5.1.72): JG550_RS12840 (WP_209131164.1, 423 aa)
  iminosuccinate + dihydroxyacetone phosphate = quinolinate + phosphate + 2 H2O + H(+)
- NadC, Nicotinate-nucleotide pyrophosphorylase (COG0157; EC 2.4.2.19): JG550_RS12830 (WP_209131168.1, 294 aa)
  nicotinate beta-D-ribonucleotide + CO2 + diphosphate = quinolinate + 5-phospho-alpha-D-ribose 1-diphosphate + 2 H(+)
- NadD, Nicotinate mononucleotide adenylyltransferase (COG1057; EC 2.7.7.18): JG550_RS05465 (WP_027464719.1, 199 aa)
  nicotinate beta-D-ribonucleotide + ATP + H(+) = deamido-NAD(+) + diphosphate
- NadE, NAD+ synthase (COG0171; EC 6.3.1.5): JG550_RS15505 (WP_182709027.1, 275 aa)
  deamido-NAD(+) + NH4(+) + ATP = AMP + diphosphate + NAD(+) + H(+)
- PncC, Nicotinamide mononucleotide deamidase (COG1546; EC 3.5.1.42): JG550_RS05770 (WP_209130417.1, 175 aa)
  beta-nicotinamide D-ribonucleotide + H2O = nicotinate beta-D-ribonucleotide + NH4(+)
Not found in this genome: PncB (COG1488), NadR (COG1056), NadR3 (COG3172)
